Pentose and glucuronate interconversion in Saccharopolyspora hordei

Class: Carbohydrate metabolism. Proteins placed by automatic annotation (unreviewed entries).

Member: glucuronate isomerase (EC 5.3.1.12). Genes: HNR68_002928 (A0A853AJU2)
  D-glucuronate = D-fructuronate [RHEA:13049]
